Organism: Medicago truncatula
Source: MapMan bin assignment (PLAZA 5.0)

Genes assigned to this bin (1):
- Medtr7g095080

MapMan bin: RNA processing > pre-mRNA splicing > spliceosome assembly and disassembly > RNA helicase activities > RNA helicase (Prp22)
Identifier: 16.2.7.1.7
Parent bin: RNA processing > pre-mRNA splicing > spliceosome assembly and disassembly > RNA helicase activities
